# RNA biosynthesis > RNA polymerase II-dependent transcription > transcription elongation > SPT6-IWS1 transcription elongation complex > component SPT6

Organism: Setaria viridis
Source: MapMan bin assignment (PLAZA 5.0)

Genes assigned to this bin (1):
- LOC117850790 (transcription elongation factor SPT6-like)

Identifier: 15.3.5.4.1
Parent bin: RNA biosynthesis > RNA polymerase II-dependent transcription > transcription elongation > SPT6-IWS1 transcription elongation complex
